Methylamine degradation in Malonomonas rubra DSM 5091

Class: One-carbon metabolism. Proteins placed by automatic annotation (unreviewed entries).

Other members. Genes: SAMN02745165_02446 (A0A1M6JH46), SAMN02745165_02599 (A0A1M6K101)
